A KEGG organism pathway
Organism: Ferrovibrio terrae (Prokaryotes > Bacteria > Alphaproteobacteria > Ferrovibrio)
Genes are placed on KEGG's reference pathway by orthology. The organism may not use every step.

## Reaction sequence 1
1. D-Fructose 6-phosphate + D-Glyceraldehyde 3-phosphate <=> D-Erythrose 4-phosphate + D-Xylulose 5-phosphate (R01067, EC 2.2.1.1). Catalysed by transketolase: tkt (FNB15_00215).
2. D-Erythrose 4-phosphate + D-Fructose 6-phosphate <=> Sedoheptulose 7-phosphate + D-Glyceraldehyde 3-phosphate. Sedoheptulose 7-phosphate + D-Glyceraldehyde 3-phosphate <=> D-Erythrose 4-phosphate + D-Fructose 6-phosphate (R08575, EC 2.2.1.2). Catalysed by transaldolase: FNB15_03205, fsa (FNB15_02195).
3. Sedoheptulose 7-phosphate + D-Glyceraldehyde 3-phosphate <=> D-Ribose 5-phosphate + D-Xylulose 5-phosphate (R01641, EC 2.2.1.1). Catalysed by transketolase: tkt.
4. D-Xylulose 5-phosphate <=> D-Ribulose 5-phosphate. D-Ribulose 5-phosphate <=> D-Xylulose 5-phosphate (R01529, EC 5.1.3.1). Catalysed by ribulose-phosphate 3-epimerase: FNB15_04960.
5. D-Ribulose 5-phosphate <=> D-Ribose 5-phosphate. D-Ribose 5-phosphate <=> D-Ribulose 5-phosphate (R01056, EC 5.3.1.6). Catalysed by ribose 5-phosphate isomerase B: rpiB (FNB15_16515).

## Reaction sequence 2 (genes listed for only part of it)
1. beta-D-Glucose 6-phosphate => D-Glucono-1,5-lactone 6-phosphate. beta-D-Glucose 6-phosphate + NADP+ <=> D-Glucono-1,5-lactone 6-phosphate + NADPH + H+ (R02736, EC 1.1.1.363, 1.1.1.49). Catalysed by glucose-6-phosphate 1-dehydrogenase: zwf (FNB15_00110). Alternatively: beta-D-Glucose 6-phosphate + NAD+ <=> D-Glucono-1,5-lactone 6-phosphate + NADH + H+ (R10907, EC 1.1.1.363). Catalysed by glucose-6-phosphate 1-dehydrogenase: zwf.
2. D-Glucono-1,5-lactone 6-phosphate => 6-Phospho-D-gluconate. D-Glucono-1,5-lactone 6-phosphate + H2O <=> 6-Phospho-D-gluconate (R02035, EC 3.1.1.31). Catalysed by 6-phosphogluconolactonase: FNB15_13760.
3. 6-Phospho-D-gluconate => D-Ribulose 5-phosphate. Reaction R01528 or R10221. No gene is listed for this step.
4. D-Ribulose 5-phosphate <=> D-Xylulose 5-phosphate. Reaction R01529 (FNB15_04960), as in step 4 of reaction sequence 1.
5. From the product of step 3: D-Ribulose 5-phosphate <=> D-Ribose 5-phosphate. Reaction R01056 (rpiB), as in step 5 of reaction sequence 1.
6. D-Ribose 5-phosphate + D-Xylulose 5-phosphate <=> Sedoheptulose 7-phosphate + D-Glyceraldehyde 3-phosphate. Reaction R01641 (tkt), as in step 3 of reaction sequence 1.
7. Sedoheptulose 7-phosphate + D-Glyceraldehyde 3-phosphate <=> D-Erythrose 4-phosphate + D-Fructose 6-phosphate. Reaction R08575 (FNB15_03205, fsa), as in step 2 of reaction sequence 1.
8. D-Erythrose 4-phosphate + D-Xylulose 5-phosphate <=> D-Fructose 6-phosphate + D-Glyceraldehyde 3-phosphate. Reaction R01067 (tkt), as in step 1 of reaction sequence 1.
9. D-Fructose 6-phosphate <=> alpha-D-Glucose 6-phosphate. alpha-D-Glucose 6-phosphate <=> D-Fructose 6-phosphate (R13199, EC 5.3.1.9). Catalysed by glucose-6-phosphate isomerase: FNB15_01710.
10. alpha-D-Glucose 6-phosphate <=> beta-D-Glucose 6-phosphate (R02739, EC 5.3.1.9). Catalysed by glucose-6-phosphate isomerase: FNB15_01710.

## Further reactions
- D-Fructose 1,6-bisphosphate <=> D-Glyceraldehyde 3-phosphate. D-Fructose 1,6-bisphosphate <=> Glycerone phosphate + D-Glyceraldehyde 3-phosphate (R01068, EC 4.1.2.13). Catalysed by fructose-bisphosphate aldolase, class I: FNB15_11875.
- 2-Dehydro-3-deoxy-6-phospho-D-gluconate <=> D-Glyceraldehyde 3-phosphate + Pyruvate (R05605, EC 4.1.2.14). Catalysed by 2-dehydro-3-deoxyphosphogluconate aldolase / (4S)-4-hydroxy-2-oxoglutarate aldolase: FNB15_02620.
- D-Ribose 5-phosphate <=> 5-Phospho-alpha-D-ribose 1-diphosphate. ATP + D-Ribose 5-phosphate <=> AMP + 5-Phospho-alpha-D-ribose 1-diphosphate (R01049, EC 2.7.6.1). Catalysed by ribose-phosphate pyrophosphokinase: FNB15_12895.
- 2-Dehydro-3-deoxy-D-gluconate => 2-Dehydro-3-deoxy-6-phospho-D-gluconate. ATP + 2-Dehydro-3-deoxy-D-gluconate <=> ADP + 2-Dehydro-3-deoxy-6-phospho-D-gluconate (R01541, EC 2.7.1.45). Catalysed by 2-dehydro-3-deoxygluconokinase: FNB15_01410.
- D-Fructose 1,6-bisphosphate => D-Fructose 6-phosphate. D-Fructose 1,6-bisphosphate + H2O <=> D-Fructose 6-phosphate + Orthophosphate (R00762, EC 3.1.3.11). Catalysed by fructose-1,6-bisphosphatase II: glpX (FNB15_01700); fructose-1,6-bisphosphatase II / sedoheptulose-1,7-bisphosphatase: glpX (FNB15_15805).
- alpha-D-Glucose 6-phosphate <=> beta-D-Fructose 6-phosphate (R02740, EC 5.3.1.9). Catalysed by glucose-6-phosphate isomerase: FNB15_01710.
- D-Glycerate => 2-Phospho-D-glycerate. D-Glycerate + ATP <=> 2-Phospho-D-glycerate + ADP (R08572, EC 2.7.1.165). Catalysed by glycerate 2-kinase: FNB15_09495.
- D-Glucono-1,5-lactone => D-Gluconic acid. D-Glucono-1,5-lactone + H2O <=> D-Gluconic acid (R01519, EC 3.1.1.17). Catalysed by gluconolactonase: FNB15_13970, FNB15_12630.
- alpha-D-Ribose 1-phosphate <=> D-Ribose 5-phosphate (R01057, EC 5.4.2.2). Catalysed by phosphoglucomutase: FNB15_01705.
- beta-D-Glucose <=> D-Glucono-1,5-lactone. beta-D-Glucose + NAD+ <=> D-Glucono-1,5-lactone + NADH + H+ (R01520, EC 1.1.1.47). Catalysed by glucose 1-dehydrogenase: FNB15_06875.
- beta-D-Glucose <=> D-Glucono-1,5-lactone. beta-D-Glucose + NADP+ <=> D-Glucono-1,5-lactone + NADPH + H+ (R01521, EC 1.1.1.47). Catalysed by glucose 1-dehydrogenase: FNB15_06875.
- D-Ribose 1,5-bisphosphate => 5-Phospho-alpha-D-ribose 1-diphosphate. D-Ribose 1,5-bisphosphate + ATP <=> 5-Phospho-alpha-D-ribose 1-diphosphate + ADP (R06836, EC 2.7.4.23). Catalysed by ribose 1,5-bisphosphokinase: phnN (FNB15_09585).

Name of this pathway: Pentose phosphate pathway - Ferrovibrio terrae
KEGG pathway fer00030
Class: Metabolism > Carbohydrate metabolism

## Modules complete in this genome
- PRPP biosynthesis, ribose-5P => PRPP (M00005)
- Pentose phosphate pathway, non-oxidative phase, fructose-6P => ribose-5P (M00007)
